FMN biosynthesis in Paenibacillus mucilaginosus 3016

Class: Cofactor biosynthesis. Proteins placed by automatic annotation (unreviewed entries).

Sub-pathway: FMN from riboflavin (ATP route)
Step 1 of 1: riboflavin kinase (EC 2.7.1.26); FAD synthase (EC 2.7.7.2). Genes: PM3016_5108 (H6NPC2)
  riboflavin + ATP = FMN + ADP + H(+) [RHEA:14357]
  FMN + ATP + H(+) = FAD + diphosphate [RHEA:17237]
